phospholipid desaturation

Organism: Phyllostachys edulis
Source: MosobambooCyc enzyme list, placed on PMN pathways by enzyme name (computationally predicted pathway/genome database)

Identifier: PWY-762
Synonyms: fatty acid desaturation; polyunsaturated phospholipid biosynthesis
Pathway class: Phospholipid Biosynthesis
Evidence in the reference record: experimental
References: PMID 10677432

Summary (from the reference record of this pathway):
Fatty acids constitute a major component of plant membranes in the form of glycerolipids, mainly phosphoglycerolipids and glycosylglycerolipids. The majority of them have C16 or C18 carbon chains and are attached to the sn-1 and sn-2 positions of the glycerol backbone. In Arabidopsis, the major fatty acids are C16:0, C16:1, C16:2, C16:3, C18:1, C18:2, and C18:3. Unsaturated fatty acids are significant to membrane functions such as photosynthesis and cold tolerance. C16:3 and C18:3 together make up more than 90% of the fatty acid content of monogalactosyldiacylglycerol (MGDG), a major glycosylglycerolipid of leaf chloroplast membranes. C18:1 is desaturated from C18:0 in the form of stearoyl-ACP (oleate biosynthesis I (plants)) and is subsequently incorporated into glycerolipids. The rest of the unsaturated fatty acids, C16:1, C16:2, C16:3, C18:2 and C18:3, on the other hand, are desaturated from C16:0 or C18:1 after C16:0 and C18:1 are incorporated into glycerolipids. These latter desaturation processes are catalyzed by membrane-bound fatty acid desaturases, and occur in chloroplasts and ER. Fatty acid desaturation is best studied in Arabidopsis using desaturase mutants. The desaturation of phosphatidylglycerol occurs in the chloroplast, and the desaturation of phosphatidylcholine occurs in the ER. Note that desaturation occurs on both sn-1 and sn-2 acyl chains, and that the order of the desaturation steps on one chain versus the other is not known. Here, all the possible steps are presented.

Steps:
1. 1-oleoyl-2-oleoyl-phosphatidylcholine + dioxygen + 2 ferrocytochrome b5 + 2 H+ => 1-linoleoyl-2-oleoyl-phosphatidylcholine + 2 H2O + 2 ferricytochrome b5 (EC 1.14.19.22; RXN-8320)
   no enzyme is linked to this step in the database
2. 1-linoleoyl-2-oleoyl-phosphatidylcholine + dioxygen + 2 ferrocytochrome b5 + 2 H+ => 1-α-linolenoyl-2-oleoyl-phosphatidylcholine + 2 H2O + 2 ferricytochrome b5 (EC 1.14.19.25; RXN-8321)
   no enzyme is linked to this step in the database
3. 1-α-linolenoyl-2-oleoyl-phosphatidylcholine + dioxygen + 2 ferrocytochrome b5 + 2 H+ => 1-α-linolenoyl-2-linoleoyl-phosphatidylcholine + 2 H2O + 2 ferricytochrome b5 (EC 1.14.19.22; RXN-8330)
   no enzyme is linked to this step in the database
4. 1-oleoyl-2-oleoyl-phosphatidylcholine + dioxygen + 2 ferrocytochrome b5 + 2 H+ => 1-oleoyl-2-linoleoyl-phosphatidylcholine + 2 H2O + 2 ferricytochrome b5 (EC 1.14.19.22; RXN-8327)
   no enzyme is linked to this step in the database
5. 1-oleoyl-2-linoleoyl-phosphatidylcholine + dioxygen + 2 ferrocytochrome b5 + 2 H+ => 1-linoleoyl-2-linoleoyl-phosphatidylcholine + 2 H2O + 2 ferricytochrome b5 (EC 1.14.19.22; RXN-8322)
   no enzyme is linked to this step in the database
6. 1-linoleoyl-2-linoleoyl-phosphatidylcholine + dioxygen + 2 ferrocytochrome b5 + 2 H+ => 1-α-linolenoyl-2-linoleoyl-phosphatidylcholine + 2 H2O + 2 ferricytochrome b5 (EC 1.14.19.25; RXN-8323)
   no enzyme is linked to this step in the database
7. 1-α-linolenoyl-2-linoleoyl-phosphatidylcholine + dioxygen + 2 ferrocytochrome b5 + 2 H+ => 1-α-linolenoyl-2-α-linolenoyl-phosphatidylcholine + 2 H2O + 2 ferricytochrome b5 (EC 1.14.19.25; RXN-8331)
   no enzyme is linked to this step in the database
   follows step 3
8. 1-oleoyl-2-linoleoyl-phosphatidylcholine + dioxygen + 2 ferrocytochrome b5 + 2 H+ => 1-oleoyl-2-α-linolenoyl-phosphatidylcholine + 2 H2O + 2 ferricytochrome b5 (EC 1.14.19.25; RXN-8326)
   no enzyme is linked to this step in the database
   follows step 4
9. 1-oleoyl-2-α-linolenoyl-phosphatidylcholine + dioxygen + 2 ferrocytochrome b5 + 2 H+ => 1-linoleoyl-2-α-linolenoyl-phosphatidylcholine + 2 H2O + 2 ferricytochrome b5 (EC 1.14.19.22; RXN-8324)
   no enzyme is linked to this step in the database
10. 1-linoleoyl-2-oleoyl-phosphatidylcholine + dioxygen + 2 ferrocytochrome b5 + 2 H+ => 1-linoleoyl-2-linoleoyl-phosphatidylcholine + 2 H2O + 2 ferricytochrome b5 (EC 1.14.19.22; RXN-8328)
   no enzyme is linked to this step in the database
   follows step 1
11. 1-linoleoyl-2-linoleoyl-phosphatidylcholine + dioxygen + 2 ferrocytochrome b5 + 2 H+ => 1-linoleoyl-2-α-linolenoyl-phosphatidylcholine + 2 H2O + 2 ferricytochrome b5 (EC 1.14.19.25; RXN-8329)
   no enzyme is linked to this step in the database
   follows step 5
12. 1-linoleoyl-2-α-linolenoyl-phosphatidylcholine + dioxygen + 2 ferrocytochrome b5 + 2 H+ => 1-α-linolenoyl-2-α-linolenoyl-phosphatidylcholine + 2 H2O + 2 ferricytochrome b5 (EC 1.14.19.25; RXN-8325)
   no enzyme is linked to this step in the database
   follows step 9
13. 1-oleoyl-2-palmitoyl-phosphatidylglycerol + dioxygen + 2 reduced ferredoxin [iron-sulfur] cluster + 2 H+ => 1-linoleoyl-2-palmitoyl-phosphatidylglycerol + 2 H2O + 2 oxidized ferredoxin [iron-sulfur] cluster (EC 1.14.19.23; RXN-8316)
   enzyme: 1-18:1-2-16:0-phosphatidylglycerol desaturase, encoded by PH02Gene39556, PH02Gene39558, PH02Gene24139
14. 1-linoleoyl-2-palmitoyl-phosphatidylglycerol + dioxygen + 2 reduced ferredoxin [iron-sulfur] cluster + 2 H+ => 1-α-linolenoyl-2-palmitoyl-phosphatidylglycerol + 2 H2O + 2 oxidized ferredoxin [iron-sulfur] cluster (EC 1.14.19.35; RXN-8317)
   enzyme: 1-18:2-2-16:0-phosphatidylglycerol desaturase, encoded by PH02Gene39556, PH02Gene39558, PH02Gene24139
15. 1-α-linolenoyl-2-palmitoyl-phosphatidylglycerol + dioxygen + 2 reduced ferredoxin [iron-sulfur] cluster + 2 H+ => 1-α-linolenoyl-2-(3E)-hexadecenoyl-phosphatidylglycerol + 2 H2O + 2 oxidized ferredoxin [iron-sulfur] cluster (EC 1.14.19.43; RXN-8319)
   enzyme: 1-18:3-2-16:0-phosphatidylglycerol desaturase, encoded by PH02Gene39556, PH02Gene39558, PH02Gene24139
16. 1-oleoyl-2-palmitoyl-phosphatidylglycerol + dioxygen + 2 reduced ferredoxin [iron-sulfur] cluster + 2 H+ => 1-oleoyl-2-(3E)-hexadecenoyl-phosphatidylglycerol + 2 H2O + 2 oxidized ferredoxin [iron-sulfur] cluster (EC 1.14.19.43; RXN-1725)
   enzyme: 1-18:1-2-16:0-phosphatidylglycerol desaturase, encoded by PH02Gene39556, PH02Gene39558, PH02Gene24139
17. 1-oleoyl-2-(3E)-hexadecenoyl-phosphatidylglycerol + dioxygen + 2 reduced ferredoxin [iron-sulfur] cluster + 2 H+ => 1-linoleoyl-2-(3E)-hexadecenoyl-phosphatidylglycerol + 2 H2O + 2 oxidized ferredoxin [iron-sulfur] cluster (EC 1.14.19.23; RXN-1726)
   no enzyme is linked to this step in the database
18. 1-linoleoyl-2-palmitoyl-phosphatidylglycerol + dioxygen + 2 reduced ferredoxin [iron-sulfur] cluster + 2 H+ => 1-linoleoyl-2-(3E)-hexadecenoyl-phosphatidylglycerol + 2 H2O + 2 oxidized ferredoxin [iron-sulfur] cluster (EC 1.14.19.43; RXN-8318)
   enzyme: 1-18:2-2-16:0-phosphatidylglycerol desaturase, encoded by PH02Gene39556, PH02Gene39558, PH02Gene24139
   follows step 13
19. 1-linoleoyl-2-(3E)-hexadecenoyl-phosphatidylglycerol + dioxygen + 2 reduced ferredoxin [iron-sulfur] cluster + 2 H+ => 1-α-linolenoyl-2-(3E)-hexadecenoyl-phosphatidylglycerol + 2 H2O + 2 oxidized ferredoxin [iron-sulfur] cluster (EC 1.14.19.35; RXN-1727)
   no enzyme is linked to this step in the database
   follows step 17
20. 1-palmitoyl-2-oleoyl-phosphatidylcholine + dioxygen + 2 ferrocytochrome b5 + 2 H+ => 1-palmitoyl-2-linoleoyl-phosphatidylcholine + 2 H2O + 2 ferricytochrome b5 (EC 1.14.19.22; RXN-8360)
   no enzyme is linked to this step in the database
21. 1-palmitoyl-2-linoleoyl-phosphatidylcholine + dioxygen + 2 ferrocytochrome b5 + 2 H+ => 1-palmitoyl-2-α-linolenoyl-phosphatidylcholine + 2 H2O + 2 ferricytochrome b5 (EC 1.14.19.25; RXN-8361)
   no enzyme is linked to this step in the database

Genes (3): PH02Gene39556, PH02Gene39558, PH02Gene24139
